Organism: Mus musculus
Source: Rat Genome Database disease ontology annotations
Evidence codes: ISO sequence orthology

Genes annotated directly (1):
- Met (met proto-oncogene, receptor tyrosine kinase): ISO from ClinVar

Disease: childhood hepatocellular carcinoma
A hepatocellular carcinoma that occurs in children and is characterized by a distinct etiological predisposition, biological behavior, and lower frequency of cirrhosis as compared to adult hepatocellular carcinoma.
Identifier: DOID:0070322
Synonyms: pediatric hepatocellular carcinoma
Parent terms: is a hepatocellular carcinoma
